Araip.BS71F targets
Arachis ipaensis, PlantRegMap

Method: promoter motif matches that lie in conserved elements or pass the FunTFBS conservation filter

Targets with a functional binding site (FunTFBS) (26):
Araip.09KBD, Araip.1L7CR, Araip.1X5WK, Araip.3V5MT, Araip.45KXW, Araip.4DW6T, Araip.5C878, Araip.6L5G9, Araip.A89IR, Araip.BVW1D, Araip.F9LX7, Araip.FJB0B, Araip.G1BN4, Araip.JHR3Y, Araip.K6V7T, Araip.M0IUG, Araip.MLW7G, Araip.SS1UW, Araip.SS6R3, Araip.THD0W, Araip.UH4B0, Araip.WB5PP, Araip.X169F, Araip.Y0W2G, Araip.Z6Y6I,
Araip.ZBY9B

Targets with a motif in a conserved element (369):
Araip.BFM45, Araip.PW8Q1, Araip.RVJ8S, Araip.D1KV2, Araip.SX4CX, Araip.NM392, Araip.I2XM1, Araip.0L8ZM, Araip.JLF4E, Araip.A5ANI, Araip.0A9UE, Araip.46DGX, Araip.86BCN, Araip.ZGD6T, Araip.JZ1G7, Araip.Y08P4, Araip.7X70M, Araip.9V70N, Araip.MA0US, Araip.44QBK, Araip.GZ4AV, Araip.I1AVC, Araip.CMA8P, Araip.LN55K, Araip.0G32G,
Araip.N9WJ3, Araip.5VR5G, Araip.I2I77, Araip.AN52Q, Araip.S3HA0, Araip.68H6I, Araip.33EMF, Araip.T9KCB, Araip.JM3P0, Araip.93NIE, Araip.YQN88, Araip.49GZ0, Araip.A0837, Araip.Y3MEG, Araip.T8HJ5, Araip.J8TAJ, Araip.EAZ0R, Araip.GP92E, Araip.ZC9WL, Araip.NEJ8B, Araip.H444E, Araip.SC79D, Araip.KF4YH, Araip.JC0QM, Araip.VH9FH,
Araip.JY10U, Araip.YD443, Araip.C3VVR, Araip.JJ5F2, Araip.20T29, Araip.4LL3W, Araip.44BHE, Araip.T1SIZ, Araip.S3X4J, Araip.M88I4, Araip.Y7X3X, Araip.66LDX, Araip.V82AT, Araip.NWG6G, Araip.Z2ASR, Araip.ELR5W, Araip.GEV84, Araip.NI3S3, Araip.KD3P3, Araip.VBR90, Araip.LAZ1T, Araip.D9MIN, Araip.T6H8P, Araip.PNX61, Araip.0ZF73,
Araip.0G4QL, Araip.Z2B8F, Araip.7YN4H, Araip.EHA18, Araip.7W65T, Araip.553HN, Araip.D0YN7, Araip.AVV74, Araip.TCD5A, Araip.9T1M7, Araip.9F5T3, Araip.9977U, Araip.4M266, Araip.ILF9M, Araip.L4GJ8, Araip.36D69, Araip.SKG3Z, Araip.K8ZTL, Araip.TA810, Araip.X71HS, Araip.5Z0QI, Araip.E0EFF, Araip.E2X04, Araip.UN40X, Araip.HEH8S,
Araip.H4G2Q, Araip.99Y2R, Araip.HYG6U, Araip.WX11R, Araip.WEP1Y, Araip.F9QDS, Araip.IZW7J, Araip.A5PDN, Araip.Q2RT5, Araip.YN7KH, Araip.M1YMA, Araip.E99C2, Araip.541ME, Araip.JA7E6, Araip.HXF61, Araip.YH2MG, Araip.EF6DR, Araip.AMP65, Araip.VES4J, Araip.XP2NW, Araip.R17WJ, Araip.805EH, Araip.1S689, Araip.8RW51, Araip.G0WVS,
Araip.UF5EG, Araip.E37BR, Araip.4VW4V, Araip.ATZ24, Araip.UAV0E, Araip.31EFM, Araip.GJ5QE, Araip.AN3J7, Araip.9DU11, Araip.AZN90, Araip.14INY, Araip.RFU5U, Araip.U701X, Araip.PK64P, Araip.BHJ4H, Araip.D5Q74, Araip.H83PS, Araip.I7DLU, Araip.QM8AJ, Araip.ABD3X, Araip.D5AC8, Araip.609AA, Araip.3WF3M, Araip.65DLV, Araip.9V46Z,
Araip.GB85H, Araip.7HD76, Araip.3V9D5, Araip.YVM5W, Araip.75CSJ, Araip.UK5PE, Araip.U5C95, Araip.A5VVE, Araip.PJP3M, Araip.K62H2, Araip.M7ENY, Araip.KD0C9, Araip.E0G45, Araip.4VJ7J, Araip.U51ZX, Araip.23CTC, Araip.V7ZLK, Araip.WA456, Araip.JQ2L1, Araip.RWH4R, Araip.C4MN8, Araip.G36LV, Araip.196ZY, Araip.RL0HD, Araip.N4LT7,
Araip.KUG1C, Araip.N987A, Araip.KAT13, Araip.5M86B, Araip.J3L0S, Araip.BS7A3, Araip.15I1Q, Araip.PA2K4, Araip.YH897, Araip.PH0UI, Araip.KTN6X, Araip.G7YH4, Araip.KHE52, Araip.DL9JE, Araip.W2DXP, Araip.K9U7W, Araip.HI36M, Araip.Z5UFX, Araip.L9PVH, Araip.BEK3Y, Araip.0G24M, Araip.99TS6, Araip.NT1RC, Araip.C5C73, Araip.B6V6P,
Araip.D4GZ4, Araip.AKR1H, Araip.CFW6I, Araip.0W42P, Araip.32PHS, Araip.2C9XR, Araip.01ZYD, Araip.213QG, Araip.2VT5V, Araip.W3SNY, Araip.08JRI, Araip.MQ8IP, Araip.WMI4J, Araip.H5KZZ, Araip.43U91, Araip.73KNR, Araip.B7KQN, Araip.J0JC5, Araip.A49TA, Araip.K2ALY, Araip.19PR5, Araip.5Q10M, Araip.VR4NX, Araip.JX5Y9, Araip.IU6TI,
Araip.2H1IY, Araip.V57W5, Araip.6QI26, Araip.EQJ0R, Araip.GZX6T, Araip.XD1L7, Araip.1F30Z, Araip.BKN8B, Araip.S9XVH, Araip.04FT4, Araip.W96PZ, Araip.81NU7, Araip.R1QI5, Araip.BAG77, Araip.WTK1K, Araip.QCG77, Araip.H8AK6, Araip.S4KD8, Araip.88RV1, Araip.LPX6K, Araip.FC8D6, Araip.4KE7S, Araip.7S8I3, Araip.GU8V6, Araip.2IU3E,
Araip.M6J1J, Araip.UFA1S, Araip.1ML5Q, Araip.23EKN, Araip.YQN5Y, Araip.9N06Q, Araip.K3EFY, Araip.M9H9S, Araip.3E8GX, Araip.X3MVE, Araip.IN97X, Araip.J4IZA, Araip.TQ2Q0, Araip.JIF1Y, Araip.Q27FJ, Araip.JH7RV, Araip.2R031, Araip.EV6LQ, Araip.5BU2M, Araip.HL8V4, Araip.I0L8X, Araip.C1YGD, Araip.H1Q2C, Araip.93U5S, Araip.0M1W7,
Araip.8N26I, Araip.NHA91, Araip.Y1F9N, Araip.XC0RV, Araip.4TU64, Araip.24PM4, Araip.3QI91, Araip.9P4NA, Araip.ZBG1V, Araip.WJJ4Z, Araip.DM7J7, Araip.FPV8R, Araip.768N6, Araip.CD04I, Araip.NR9CI, Araip.LB2IX, Araip.1X7FM, Araip.GQB2P, Araip.ETH2Y, Araip.M7KCZ, Araip.PMU0Y, Araip.P86YJ, Araip.C8XD3, Araip.B9F1H, Araip.U2YF8,
Araip.L3ABZ, Araip.M724S, Araip.M3H80, Araip.19SP2, Araip.UVY0A, Araip.U0FHG, Araip.UL5AH, Araip.0ED5A, Araip.LJ0WC, Araip.EDV8G, Araip.7H2KA, Araip.B594V, Araip.38X68, Araip.0M669, Araip.W0LYE, Araip.Q4G60, Araip.38ZCB, Araip.X0GGN, Araip.KW6YR, Araip.V6JQR, Araip.V1X37, Araip.2GE5T, Araip.GKK06, Araip.3K0PR, Araip.7D15T,
Araip.GKC2Z, Araip.Q2R8P, Araip.8PR62, Araip.K6QMW, Araip.3ZN37, Araip.6811R, Araip.PW834, Araip.6TB90, Araip.YY08A, Araip.ZD4T4, Araip.I8I2U, Araip.7NH1K, Araip.5A8SK, Araip.K9G1M, Araip.X8ENM, Araip.8EA7I, Araip.VAM58, Araip.5R3FJ, Araip.XE6T8, Araip.FU4GL, Araip.JY0X0, Araip.WRZ2J, Araip.X99F6, Araip.PYK88, Araip.3J46L,
Araip.Y8NM3, Araip.C9SN6, Araip.FT2DM, Araip.U8QGY, Araip.F3G5P, Araip.IE2J1, Araip.E3UJF, Araip.IU5QT, Araip.6Y6Y8, Araip.V3HZN, Araip.SDL5P, Araip.IMW9T, Araip.KGY3Q, Araip.DAN13, Araip.7PD3K, Araip.P67TL, Araip.U4K5P, Araip.4E7WJ, Araip.RE4JX
